D-glucarate degradation in Vreelandella subterranea

Class: Carbohydrate acid metabolism. Proteins placed by automatic annotation (unreviewed entries).

Sub-pathway: 2,5-dioxopentanoate from D-glucarate
Step 2 of 2: 5-dehydro-4-deoxyglucarate dehydratase (EC 4.2.1.41). Genes: SAMN04487958_101395 (A0A1H9PUR4)
  5-dehydro-4-deoxy-D-glucarate + H(+) = 2,5-dioxopentanoate + CO2 + H2O [RHEA:24608]
